L-threonine biosynthesis in Naematelia encephala

Class: Amino-acid biosynthesis. Proteins placed by automatic annotation (unreviewed entries).

Sub-pathway: L-threonine from L-aspartate
Step 2 of 5: aspartate-semialdehyde dehydrogenase (EC 1.2.1.11). Genes: BCR39DRAFT_503730 (A0A1Y2BGY5)
  L-aspartate 4-semialdehyde + phosphate + NADP(+) = 4-phospho-L-aspartate + NADPH + H(+) [RHEA:24284]
Step 3 of 5: homoserine dehydrogenase (EC 1.1.1.3). Genes: BCR39DRAFT_548191 (A0A1Y2AN61)
  L-homoserine + NADP(+) = L-aspartate 4-semialdehyde + NADPH + H(+) [RHEA:15761]
Step 4 of 5: homoserine kinase (EC 2.7.1.39). Genes: BCR39DRAFT_525345 (A0A1Y2BA95)
  L-homoserine + ATP = O-phospho-L-homoserine + ADP + H(+) [RHEA:13985]

Not placed at a step:
Other members. Genes: BCR39DRAFT_543194 (A0A1Y2ATF0)
